EIF5A hypusination in Fistulifera solaris

Class: Protein modification. Proteins placed by automatic annotation (unreviewed entries).

Member: deoxyhypusine monooxygenase (EC 1.14.99.29). Genes: FisN_4Lh055 (A0A1Z5KD65), FisN_4Hh055 (A0A1Z5KQ05)
  [eIF5A protein]-deoxyhypusine + AH2 + O2 = [eIF5A protein]-hypusine + A + H2O [RHEA:14101]
